A6JG58
Organism: Rattus norvegicus (translated from human by orthology)
Evidence: text mining, prediction, high-throughput screens or automatic expansion of pathway diagrams; not curated as such by hand
Identifier: A6JG58

Text-mined or predicted regulation:
- Transcription factors without a cited paper, each regulates transcription of A6JG58: Egr1, Hnf4a, Mitf, Prdm14 [PAZAR, DoRothEA confidence D]